Aromatic Compound degradation in Clostridium citroniae WAL 17108
Subsystem of EMBL GEMs Clostridium citroniae WAL 17108, a genome-scale metabolic model of Clostridium citroniae WAL 17108. It holds 3 reactions and 3 genes.
The model file names no subsystems; reactions are grouped by the subsystem or pathway that their identifiers have in BiGG, VMH, KEGG or MetaCyc, so a group may be only a fragment of its pathway.

- 4-Hydroxybenzoate + ATP + CoA → AMP + Diphosphate + 4 hydroxybenoyl CoA in the cytosol. 4-hydroxybenzoate--coenzyme A ligase (EC 6.2.1.27), no gene assigned.
- 6 H+ + 4 hydroxybenoyl CoA + Ferredoxin (reduced form 4:2) → H2O + Benzoyl-CoA + Ferredoxin (oxidized form 4:2) in the cytosol. 4-hydroxybenzoylCoA reducatse, encoded by ABID13_RS03950 and WP_007860286.1 and WP_007860287.1.
- 4 H+ + Succinyl-CoA + Benzoate ⇌ Succinate + Benzoyl-CoA in the cytosol. Succinyl:benzoate CoA transferase, no gene assigned.